EMBL GEMs Saccharothrix syringae NRRL B 16468: Transport, Inner Membrane
Organism: Saccharothrix syringae NRRL B 16468
126 reactions and 102 genes.
The model file names no subsystems; reactions are grouped by the subsystem or pathway that their identifiers have in BiGG, VMH, KEGG or MetaCyc, so a group may be only a fragment of its pathway.

1. 1,2 diacylglycerol transport via flipping (periplasm to cytoplasm, n-C12:0)
   1,2-Diacyl-sn-glycerol (didodecanoyl, n-C12:0) [periplasm] => 1,2-Diacyl-sn-glycerol (didodecanoyl, n-C12:0) [cytosol]

2. 1,2 diacylglycerol transport via flipping (periplasm to cytoplasm, n-C14:0)
   1,2-Diacyl-sn-glycerol (ditetradecanoyl, n-C14:0) [periplasm] => 1,2-Diacyl-sn-glycerol (ditetradecanoyl, n-C14:0) [cytosol]

3. 1,2 diacylglycerol transport via flipping (periplasm to cytoplasm, n-C14:1)
   1,2-Diacyl-sn-glycerol (ditetradec-7-enoyl, n-C14:1) [periplasm] => 1,2-Diacyl-sn-glycerol (ditetradec-7-enoyl, n-C14:1) [cytosol]

4. 1,2 diacylglycerol transport via flipping (periplasm to cytoplasm, n-C16:0)
   1,2-Diacyl-sn-glycerol (dihexadecanoyl, n-C16:0) [periplasm] => 1,2-Diacyl-sn-glycerol (dihexadecanoyl, n-C16:0) [cytosol]

5. 1,2 diacylglycerol transport via flipping (periplasm to cytoplasm, n-C16:1)
   1,2-Diacyl-sn-glycerol (dihexadec-9-enoyl, n-C16:1) [periplasm] => 1,2-Diacyl-sn-glycerol (dihexadec-9-enoyl, n-C16:1) [cytosol]

6. 1,2 diacylglycerol transport via flipping (periplasm to cytoplasm, n-C18:0)
   1,2-Diacyl-sn-glycerol (dioctadecanoyl, n-C18:0) [periplasm] => 1,2-Diacyl-sn-glycerol (dioctadecanoyl, n-C18:0) [cytosol]

7. 2-Acyl-sn-glycero-3-phosphoethanolamine (n-C12:0) transporter via facilitated diffusion (periplasm)
   2-Acyl-sn-glycero-3-phosphoethanolamine (n-C12:0) [periplasm] => 2-Acyl-sn-glycero-3-phosphoethanolamine (n-C12:0) [cytosol]

8. 2-Acyl-sn-glycero-3-phosphoethanolamine (n-C14:0) transporter via facilitated diffusion (periplasm)
   2-Acyl-sn-glycero-3-phosphoethanolamine (n-C14:0) [periplasm] => 2-Acyl-sn-glycero-3-phosphoethanolamine (n-C14:0) [cytosol]

9. 2-Acyl-sn-glycero-3-phosphoethanolamine (n-C14:1) transporter via facilitated diffusion (periplasm)
   2-Acyl-sn-glycero-3-phosphoethanolamine (n-C14:1) [periplasm] => 2-Acyl-sn-glycero-3-phosphoethanolamine (n-C14:1) [cytosol]

10. 2-Acyl-sn-glycero-3-phosphoethanolamine (n-C16:0) transporter via facilitated diffusion (periplasm)
   2-Acyl-sn-glycero-3-phosphoethanolamine (n-C16:0) [periplasm] => 2-Acyl-sn-glycero-3-phosphoethanolamine (n-C16:0) [cytosol]

11. 2-Acyl-sn-glycero-3-phosphoethanolamine (n-C16:1) transporter via facilitated diffusion (periplasm)
   2-Acyl-sn-glycero-3-phosphoethanolamine (n-C16:1) [periplasm] => 2-Acyl-sn-glycero-3-phosphoethanolamine (n-C16:1) [cytosol]

12. 2-Acyl-sn-glycero-3-phosphoethanolamine (n-C18:0) transporter via facilitated diffusion (periplasm)
   2-Acyl-sn-glycero-3-phosphoethanolamine (n-C18:0) [periplasm] => 2-Acyl-sn-glycero-3-phosphoethanolamine (n-C18:0) [cytosol]

13. 2-Acyl-sn-glycero-3-phosphoethanolamine (n-C18:1) transporter via facilitated diffusion (periplasm)
   2-Acyl-sn-glycero-3-phosphoethanolamine (n-C18:1) [periplasm] => 2-Acyl-sn-glycero-3-phosphoethanolamine (n-C18:1) [cytosol]

14. 2-Acyl-sn-glycero-3-phosphoglycerol (n-C12:0) transporter via facilitated diffusion (periplasm)
   2-Acyl-sn-glycero-3-phosphoglycerol (n-C12:0) [periplasm] => 2-Acyl-sn-glycero-3-phosphoglycerol (n-C12:0) [cytosol]

15. 2-Acyl-sn-glycero-3-phosphoglycerol (n-C14:0) transporter via facilitated diffusion (periplasm)
   2-Acyl-sn-glycero-3-phosphoglycerol (n-C14:0) [periplasm] => 2-Acyl-sn-glycero-3-phosphoglycerol (n-C14:0) [cytosol]

16. 2-Acyl-sn-glycero-3-phosphoglycerol (n-C14:1) transporter via facilitated diffusion (periplasm)
   2-Acyl-sn-glycero-3-phosphoglycerol (n-C14:1) [periplasm] => 2-Acyl-sn-glycero-3-phosphoglycerol (n-C14:1) [cytosol]

17. 2-Acyl-sn-glycero-3-phosphoglycerol (n-C16:0) transporter via facilitated diffusion (periplasm)
   2-Acyl-sn-glycero-3-phosphoglycerol (n-C16:0) [periplasm] => 2-Acyl-sn-glycero-3-phosphoglycerol (n-C16:0) [cytosol]

18. 2-Acyl-sn-glycero-3-phosphoglycerol (n-C16:1) transporter via facilitated diffusion (periplasm)
   2-Acyl-sn-glycero-3-phosphoglycerol (n-C16:1) [periplasm] => 2-Acyl-sn-glycero-3-phosphoglycerol (n-C16:1) [cytosol]

19. 2-Acyl-sn-glycero-3-phosphoglycerol (n-C18:0) transporter via facilitated diffusion (periplasm)
   2-Acyl-sn-glycero-3-phosphoglycerol (n-C18:0) [periplasm] => 2-Acyl-sn-glycero-3-phosphoglycerol (n-C18:0) [cytosol]

20. 2DHGLCNkt tpp
   H+ [periplasm] + 2-Dehydro-D-gluconate [periplasm] => H+ [cytosol] + 2-Dehydro-D-gluconate [cytosol]

21. 4-hydroxybenzoaldehyde transport in via proton symport  (periplasm)
   H+ [periplasm] + 4-Hydroxybenzaldehyde [periplasm] => H+ [cytosol] + 4-Hydroxybenzaldehyde [cytosol]

22. 4 hydroxyphenylacetate transport in via proton symport periplasm
   H+ [periplasm] + 4-Hydroxyphenylacetate [periplasm] => H+ [cytosol] + 4-Hydroxyphenylacetate [cytosol]
   Genes: WP_051765156.1 or WP_084715998.1

23. N-Acetyl-D-glucosamine transport via PEP:Pyr PTS  (periplasm)
   Phosphoenolpyruvate [cytosol] + N-Acetyl-D-glucosamine [periplasm] => N-Acetyl-D-glucosamine 6-phosphate [cytosol] + Pyruvate [cytosol]
   Genes: (WP_033427847.1 and WP_033427851.1) or (WP_033427847.1 and WP_033427848.1 and WP_033427851.1) or (WP_033427850.1 and WP_033427851.1 and WP_084716101.1) or (WP_033427847.1 and WP_033427848.1 and WP_033427851.1 and WP_084716101.1)

24. Acetate reversible transport via proton symport (periplasm)
   Acetate [periplasm] + H+ [periplasm] <=> Acetate [cytosol] + H+ [cytosol]
   Genes: WP_033430659.1

25. 2-oxoglutarate reversible transport via symport (periplasm)
   2-Oxoglutarate [periplasm] + H+ [periplasm] <=> 2-Oxoglutarate [cytosol] + H+ [cytosol]
   Genes: WP_033427612.1 or WP_033429231.1

26. D-alanyl-D-alanine (DalaDala) transport via ABC system (periplasm)
   ATP [cytosol] + H2O [cytosol] + D-Alanyl-D-alanine [periplasm] => ADP [cytosol] + D-Alanyl-D-alanine [cytosol] + H+ [cytosol] + Phosphate [cytosol]
   Genes: (WP_033429430.1 and WP_033433112.1 and WP_033433439.1 and WP_084716788.1 and WP_084716794.1) or (WP_033429430.1 and WP_033433439.1 and WP_033433598.1 and WP_084716788.1 and WP_084716794.1) or (WP_033430938.1 and WP_033430939.1 and WP_033433438.1 and WP_033434364.1 and WP_051766474.1) or (WP_033430938.1 and WP_033433438.1 and WP_033433440.1 and WP_033434364.1 and WP_051766474.1)

27. L-arabinose transport via proton antiport (periplasm)
   L-Arabinose [cytosol] + H+ [periplasm] => H+ [cytosol] + L-Arabinose [periplasm]
   Genes: WP_033431965.1 or WP_084717147.1

28. Arbutin transport via PEP:Pyr PTS (periplasm)
   Phosphoenolpyruvate [cytosol] + Arbutin [periplasm] => Arbutin 6-phosphate [cytosol] + Pyruvate [cytosol]
   Genes: WP_033427847.1 and WP_033427851.1 and WP_084716101.1

29. L-asparagine reversible transport via proton symport (periplasm)
   L-Asparagine [periplasm] + H+ [periplasm] <=> L-Asparagine [cytosol] + H+ [cytosol]
   Genes: WP_033431873.1

30. Aspartate transport via proton symport (2 H) (periplasm)
   L-Aspartate [periplasm] + 2 H+ [periplasm] => L-Aspartate [cytosol] + 2 H+ [cytosol]
   Genes: WP_033430659.1

31. Butanesulfonate transport via ABC system (periplasm)
   ATP [cytosol] + H2O [cytosol] + Butanesulfonate [periplasm] => ADP [cytosol] + Butanesulfonate [cytosol] + H+ [cytosol] + Phosphate [cytosol]
   Genes: (WP_033428331.1 and WP_033428332.1 and WP_033428333.1) or (WP_033428331.1 and WP_033428333.1 and WP_033432331.1) or (WP_033430261.1 and WP_033430262.1 and WP_084716654.1)

32. Butyrate transport via proton symport, reversible (periplasm)
   Butyrate (n-C4:0) [periplasm] + H+ [periplasm] <=> Butyrate (n-C4:0) [cytosol] + H+ [cytosol]

33. Benzyl alcohol transport in via proton symport (periplasm)
   H+ [periplasm] + Benzyl alcohol [periplasm] => H+ [cytosol] + Benzyl alcohol [cytosol]

34. Benzoate transport in via proton symport (periplasm)
   H+ [periplasm] + Benzoate [periplasm] => H+ [cytosol] + Benzoate [cytosol]
   Genes: WP_033430659.1

35. Cellobiose transport via PEPPyr PTS
   Phosphoenolpyruvate [cytosol] + Cellobiose [extracellular space] => Pyruvate [cytosol] + 6pgg c [cytosol]

36. L-Cysteinylglycine (Cys-Gly) transport via ABC system (periplasm)
   ATP [cytosol] + H2O [cytosol] + Cys-Gly [periplasm] => ADP [cytosol] + Cys-Gly [cytosol] + H+ [cytosol] + Phosphate [cytosol]
   Genes: (WP_033430938.1 and WP_033430939.1 and WP_033433438.1 and WP_033434364.1 and WP_051766474.1) or (WP_033430938.1 and WP_033433438.1 and WP_033433440.1 and WP_033434364.1 and WP_051766474.1)

37. Chitobiose transport via PEP:Pyr PTS (periplasm)
   Phosphoenolpyruvate [cytosol] + N,N'-diacetylchitobiose [periplasm] => Diacetylchitobiose-6-phosphate [cytosol] + Pyruvate [cytosol]
   Genes: WP_084716101.1

38. Cytidine transport in via proton symport (periplasm)
   Cytidine [periplasm] + H+ [periplasm] <=> Cytidine [cytosol] + H+ [cytosol]

39. D-arabinose transport via proton antiport (periplasm)
   H+ [periplasm] + D Arabinose [cytosol] => H+ [cytosol] + D Arabinose [periplasm]
   Genes: WP_033431965.1 or WP_033432400.1

40. Ethanesulfonate transport via ABC system (periplasm)
   ATP [cytosol] + H2O [cytosol] + Ethanesulfonate [periplasm] => ADP [cytosol] + Ethanesulfonate [cytosol] + H+ [cytosol] + Phosphate [cytosol]
   Genes: (WP_033428331.1 and WP_033428332.1 and WP_033428333.1) or (WP_033428331.1 and WP_033428333.1 and WP_033432331.1) or (WP_033430262.1 and WP_033430263.1 and WP_084716925.1)

41. Fatty-acid--CoA ligase (butanoate transport via vectoral Co-A coupling)
   ATP [cytosol] + CoA [cytosol] + Butyrate (n-C4:0) [periplasm] + H+ [periplasm] => AMP [cytosol] + Butanoyl-CoA [cytosol] + H+ [cytosol] + Diphosphate [cytosol]
   Genes: WP_051765725.1

42. Iron (II) transport via ABC system (GTP) (periplasm)
   GTP [cytosol] + H2O [cytosol] + Fe2+ [periplasm] => Fe2+ [cytosol] + GDP [cytosol] + H+ [cytosol] + Phosphate [cytosol]
   Genes: WP_033427558.1

43. Iron (III) transport via ABC system (GTP) (periplasm)
   GTP [cytosol] + H2O [cytosol] + Fe3+ [periplasm] => Fe3+ [cytosol] + GDP [cytosol] + H+ [cytosol] + Phosphate [cytosol]
   Genes: WP_033427558.1

44. Enterochelin transport2 via ABC system periplasm
   ATP [cytosol] + Enterochelin [cytosol] + H2O [cytosol] => ADP [cytosol] + H+ [cytosol] + Phosphate [cytosol] + Enterochelin [periplasm]
   Genes: WP_051767063.1

45. Enterochelin transport (secretion)
   Enterochelin [cytosol] + H+ [periplasm] => H+ [cytosol] + Enterochelin [periplasm]
   Genes: WP_033431395.1 or WP_033432278.1

46. Fumarate transport via proton symport (2 H) (periplasm)
   Fumarate [periplasm] + 2 H+ [periplasm] => Fumarate [cytosol] + 2 H+ [cytosol]
   Genes: WP_033430659.1

47. Sn-glycerol-3-phosphoethanolamine transport via ABC system (periplasm)
   ATP [cytosol] + H2O [cytosol] + Sn-Glycero-3-phosphoethanolamine [periplasm] => ADP [cytosol] + Sn-Glycero-3-phosphoethanolamine [cytosol] + H+ [cytosol] + Phosphate [cytosol]
   Genes: (WP_033427919.1 and WP_033430211.1 and WP_033430213.1 and WP_033434882.1) or (WP_033430211.1 and WP_033430213.1 and WP_033434882.1 and WP_033435637.1)

48. Sn-glycerol-3-phosphoglycerol transport via ABC system (periplasm)
   ATP [cytosol] + H2O [cytosol] + Glycerophosphoglycerol [periplasm] => ADP [cytosol] + Glycerophosphoglycerol [cytosol] + H+ [cytosol] + Phosphate [cytosol]
   Genes: (WP_033427919.1 and WP_033430211.1 and WP_033430213.1 and WP_033434882.1) or (WP_033430211.1 and WP_033430213.1 and WP_033434882.1 and WP_033435637.1)

49. D-galactose transport via ABC system (periplasm), EC 3.6.3.17
   ATP [cytosol] + H2O [cytosol] + D-Galactose [periplasm] => ADP [cytosol] + D-Galactose [cytosol] + H+ [cytosol] + Phosphate [cytosol]
   Genes: WP_033427219.1 and WP_051764279.1 and WP_051764280.1 and WP_084715834.1

50. D-glucose transport via ABC system (periplasm), EC 3.6.3.17
   ATP [cytosol] + H2O [cytosol] + D-Glucose [periplasm] => ADP [cytosol] + D-Glucose [cytosol] + H+ [cytosol] + Phosphate [cytosol]
   Genes: WP_033427195.1 and WP_033430211.1 and WP_033433853.1 and WP_084716906.1

51. D-gluconate transport via proton symport, reversible (periplasm)
   D-Gluconate [periplasm] + H+ [periplasm] <=> D-Gluconate [cytosol] + H+ [cytosol]
   Genes: WP_033435279.1

52. D-glucose transport via PEP:Pyr PTS (periplasm)
   Phosphoenolpyruvate [cytosol] + D-Glucose [periplasm] => D-Glucose 6-phosphate [cytosol] + Pyruvate [cytosol]
   Genes: (WP_033427847.1 and WP_033427851.1) or (WP_033427847.1 and WP_033427848.1 and WP_033427851.1) or (WP_033427847.1 and WP_033427848.1 and WP_033427851.1 and WP_084716101.1)

53. Sn-Glycerol 3-phosphate transport via ABC system (periplasm), EC 3.6.3.20
   ATP [cytosol] + H2O [cytosol] + Glycerol 3-phosphate [periplasm] => ADP [cytosol] + Glycerol 3-phosphate [cytosol] + H+ [cytosol] + Phosphate [cytosol]
   Genes: (WP_033427919.1 and WP_033430211.1 and WP_033430213.1 and WP_033434882.1) or (WP_033430211.1 and WP_033430213.1 and WP_033434882.1 and WP_033435637.1)

54. Glycolate transport via proton symport, reversible (periplasm)
   Glycolate [periplasm] + H+ [periplasm] <=> Glycolate [cytosol] + H+ [cytosol]
   Genes: WP_033427883.1

55. Glycerol transport via channel (periplasm)
   Glycerol [cytosol] <=> Glycerol [periplasm]
   Genes: none (spontaneous)

56. Guanosine transport in via proton symport (periplasm)
   Guanosine [periplasm] + H+ [periplasm] => Guanosine [cytosol] + H+ [cytosol]

57. H2O transport via diffusion (periplasm)
   H2O [periplasm] <=> H2O [cytosol]
   Genes: none (spontaneous)

58. 3-hydroxycinnamic acid transport via proton symport, reversible (periplasm)
   3-hydroxycinnamic acid [periplasm] + H+ [periplasm] <=> 3-hydroxycinnamic acid [cytosol] + H+ [cytosol]
   Genes: WP_033430691.1 or WP_033432777.1

59. Hexanoate transport via proton symport, reversible (periplasm)
   H+ [periplasm] + Hexanoate (n-C6:0) [periplasm] <=> H+ [cytosol] + Hexanoate (n-C6:0) [cytosol]

60. L-histidine transport via ABC system (periplasm), EC 3.6.3.21
   ATP [cytosol] + H2O [cytosol] + L-Histidine [periplasm] => ADP [cytosol] + H+ [cytosol] + L-Histidine [cytosol] + Phosphate [cytosol]
   Genes: WP_033427127.1 and WP_033428265.1

61. L-histidine reversible transport via proton symport (periplasm)
   H+ [periplasm] + L-Histidine [periplasm] <=> H+ [cytosol] + L-Histidine [cytosol]

62. 3-(3-hydroxyphenyl)propionate transport via proton symport, reversible (periplasm)
   3-(3-hydroxy-phenyl)propionate [periplasm] + H+ [periplasm] <=> 3-(3-hydroxy-phenyl)propionate [cytosol] + H+ [cytosol]
   Genes: WP_033430691.1 or WP_033432777.1

63. L-isoleucine transport via ABC system (periplasm)
   ATP [cytosol] + H2O [cytosol] + L-Isoleucine [periplasm] => ADP [cytosol] + H+ [cytosol] + L-Isoleucine [cytosol] + Phosphate [cytosol]
   Genes: (WP_033428005.1 and WP_033428007.1 and WP_033428834.1 and WP_033430587.1 and WP_084715992.1) or (WP_033428005.1 and WP_033428834.1 and WP_033430584.1 and WP_033430587.1 and WP_084715949.1) or (WP_033428005.1 and WP_033428834.1 and WP_033430584.1 and WP_033430587.1 and WP_084715992.1) or (WP_033428834.1 and WP_033430584.1 and WP_033430585.1 and WP_033430586.1 and WP_033430587.1)

64. L-isoleucine reversible transport via proton symport (periplasm)
   H+ [periplasm] + L-Isoleucine [periplasm] <=> H+ [cytosol] + L-Isoleucine [cytosol]

65. Na+/myo-inositol symporter (periplasm)
   Myo-Inositol [periplasm] + Sodium [periplasm] => Myo-Inositol [cytosol] + Sodium [cytosol]
   Genes: WP_033432767.1

66. Inosine transport in via proton symport (periplasm)
   H+ [periplasm] + Inosine [periplasm] <=> H+ [cytosol] + Inosine [cytosol]

67. Isethionate transport via ABC system (periplasm)
   ATP [cytosol] + H2O [cytosol] + Isethionic acid [periplasm] => ADP [cytosol] + H+ [cytosol] + Isethionic acid [cytosol] + Phosphate [cytosol]
   Genes: (WP_033428331.1 and WP_033428332.1 and WP_033428333.1) or (WP_033428331.1 and WP_033428333.1 and WP_033432331.1) or (WP_033430261.1 and WP_033430262.1 and WP_084716654.1) or (WP_033430262.1 and WP_033430263.1 and WP_084716925.1)

68. Lactose transport via proton aniport (periplasm)
   Lactose [cytosol] + H+ [periplasm] => H+ [cytosol] + Lactose [periplasm]
   Genes: WP_033431965.1 or WP_051765054.1 or WP_084717147.1

69. L-leucine transport via ABC system (periplasm)
   ATP [cytosol] + H2O [cytosol] + L-Leucine [periplasm] => ADP [cytosol] + H+ [cytosol] + L-Leucine [cytosol] + Phosphate [cytosol]
   Genes: (WP_033428005.1 and WP_033428007.1 and WP_033430587.1 and WP_084715992.1) or (WP_033428005.1 and WP_033428007.1 and WP_033428834.1 and WP_033430587.1 and WP_084715992.1) or (WP_033428005.1 and WP_033428834.1 and WP_033430584.1 and WP_033430587.1 and WP_084715949.1) or (WP_033428005.1 and WP_033428834.1 and WP_033430584.1 and WP_033430587.1 and WP_084715992.1) or (WP_033428834.1 and WP_033430584.1 and WP_033430585.1 and WP_033430586.1 and WP_033430587.1)

70. Malate transport via proton symport (2 H) (periplasm)
   2 H+ [periplasm] + L-Malate [periplasm] => 2 H+ [cytosol] + L-Malate [cytosol]
   Genes: WP_033430659.1

71. Manganese (Mn+2) transport in via proton symport (periplasm)
   H+ [periplasm] + Mn2+ [periplasm] => H+ [cytosol] + Mn2+ [cytosol]
   Genes: WP_033432927.1 or (WP_033430823.1 and WP_033430824.1 and WP_051765626.1)

72. Oxaloacetate transport via proton symport 2 H  periplasm
   2 H+ [periplasm] + Oxaloacetate [periplasm] => 2 H+ [cytosol] + Oxaloacetate [cytosol]
   Genes: WP_033430659.1 or WP_033432629.1

73. Orotate transport via proton symport (2 H) (periplasm)
   2 H+ [periplasm] + Orotate [periplasm] => 2 H+ [cytosol] + Orotate [cytosol]
   Genes: WP_033430659.1

74. Phosphatidate transport via ABC system (n-C12:0, periplasm)
   ATP [cytosol] + H2O [cytosol] + 1,2-didodecanoyl-sn-glycerol 3-phosphate [cytosol] => ADP [cytosol] + H+ [cytosol] + Phosphate [cytosol] + 1,2-didodecanoyl-sn-glycerol 3-phosphate [periplasm]
   Genes: WP_033433352.1 or WP_033434156.1

75. Phosphatidate transport via ABC system (n-C14:1, periplasm)
   ATP [cytosol] + H2O [cytosol] + 1,2-ditetradec-7-enoyl-sn-glycerol 3-phosphate [cytosol] => ADP [cytosol] + H+ [cytosol] + Phosphate [cytosol] + 1,2-ditetradec-7-enoyl-sn-glycerol 3-phosphate [periplasm]
   Genes: WP_033433352.1 or WP_033434156.1

76. Phosphatidate transport via ABC system (n-C16:1, periplasm)
   ATP [cytosol] + H2O [cytosol] + 1,2-dihexadec-9-enoyl-sn-glycerol 3-phosphate [cytosol] => ADP [cytosol] + H+ [cytosol] + Phosphate [cytosol] + 1,2-dihexadec-9-enoyl-sn-glycerol 3-phosphate [periplasm]
   Genes: WP_033433352.1 or WP_033434156.1

77. Phosphatidate transport via ABC system (n-C18:0, periplasm)
   ATP [cytosol] + H2O [cytosol] + 1,2-dioctadecanoyl-sn-glycerol 3-phosphate [cytosol] => ADP [cytosol] + H+ [cytosol] + Phosphate [cytosol] + 1,2-dioctadecanoyl-sn-glycerol 3-phosphate [periplasm]
   Genes: WP_033433352.1 or WP_033434156.1

78. Phenylacetic acid transport via sodium symport MSF
   Sodium [periplasm] + Phenylacetic acid [periplasm] <=> Sodium [cytosol] + Phenylacetic acid [cytosol]

79. Phosphatidylethanolamine transport via ABC system (n-C12:0, periplasm)
   ATP [cytosol] + H2O [cytosol] + Phosphatidylethanolamine (didodecanoyl, n-C12:0) [cytosol] => ADP [cytosol] + H+ [cytosol] + Phosphate [cytosol] + Phosphatidylethanolamine (didodecanoyl, n-C12:0) [periplasm]
   Genes: WP_033432184.1 or WP_033433352.1 or WP_033434156.1

80. Phosphatidylethanolamine transport via ABC system (n-C14:0, periplasm)
   ATP [cytosol] + H2O [cytosol] + Phosphatidylethanolamine (ditetradecanoyl, n-C14:0) [cytosol] => ADP [cytosol] + H+ [cytosol] + Phosphate [cytosol] + Phosphatidylethanolamine (ditetradecanoyl, n-C14:0) [periplasm]
   Genes: WP_033433352.1 or WP_033434156.1

81. Phosphatidylethanolamine transport via ABC system (n-C14:1, periplasm)
   ATP [cytosol] + H2O [cytosol] + Phosphatidylethanolamine (ditetradec-7-enoyl, n-C14:1) [cytosol] => ADP [cytosol] + H+ [cytosol] + Phosphate [cytosol] + Phosphatidylethanolamine (ditetradec-7-enoyl, n-C14:1) [periplasm]
   Genes: WP_033433352.1 or WP_033434156.1

82. Phosphatidylethanolamine transport via ABC system (n-C16:0, periplasm)
   ATP [cytosol] + H2O [cytosol] + Phosphatidylethanolamine (dihexadecanoyl, n-C16:0) [cytosol] => ADP [cytosol] + H+ [cytosol] + Phosphate [cytosol] + Phosphatidylethanolamine (dihexadecanoyl, n-C16:0) [periplasm]
   Genes: WP_033432184.1 or WP_033433352.1 or WP_033434156.1

83. Phosphatidylethanolamine transport via ABC system (n-C16:1, periplasm)
   ATP [cytosol] + H2O [cytosol] + Phosphatidylethanolamine (dihexadec-9enoyl, n-C16:1) [cytosol] => ADP [cytosol] + H+ [cytosol] + Phosphate [cytosol] + Phosphatidylethanolamine (dihexadec-9enoyl, n-C16:1) [periplasm]
   Genes: WP_033432184.1 or WP_033433352.1 or WP_033434156.1

84. Phosphatidylethanolamine transport via ABC system (n-C18:0, periplasm)
   ATP [cytosol] + H2O [cytosol] + Phosphatidylethanolamine (dioctadecanoyl, n-C18:0) [cytosol] => ADP [cytosol] + H+ [cytosol] + Phosphate [cytosol] + Phosphatidylethanolamine (dioctadecanoyl, n-C18:0) [periplasm]
   Genes: WP_033432184.1 or WP_033433352.1 or WP_033434156.1

85. Phosphatidylethanolamine transport via ABC system (n-C18:1, periplasm)
   ATP [cytosol] + H2O [cytosol] + Phosphatidylethanolamine (dioctadec-11-enoyl, n-C18:1) [cytosol] => ADP [cytosol] + H+ [cytosol] + Phosphate [cytosol] + Phosphatidylethanolamine (dioctadec-11-enoyl, n-C18:1) [periplasm]
   Genes: WP_033432184.1 or WP_033433352.1 or WP_033434156.1

86. Phosphatidylglycerol transport via ABC system (n-C12:0, periplasm)
   ATP [cytosol] + H2O [cytosol] + Phosphatidylglycerol (didodecanoyl, n-C12:0) [cytosol] => ADP [cytosol] + H+ [cytosol] + Phosphate [cytosol] + Phosphatidylglycerol (didodecanoyl, n-C12:0) [periplasm]
   Genes: WP_033433352.1 or WP_033434156.1

87. Phosphatidylglycerol transport via ABC system (n-C14:0, periplasm)
   ATP [cytosol] + H2O [cytosol] + Phosphatidylglycerol (ditetradecanoyl, n-C14:0) [cytosol] => ADP [cytosol] + H+ [cytosol] + Phosphate [cytosol] + Phosphatidylglycerol (ditetradecanoyl, n-C14:0) [periplasm]
   Genes: WP_033433352.1 or WP_033434156.1

88. Phosphatidylglycerol transport via ABC system (n-C14:1, periplasm)
   ATP [cytosol] + H2O [cytosol] + Phosphatidylglycerol (ditetradec-7-enoyl, n-C14:1) [cytosol] => ADP [cytosol] + H+ [cytosol] + Phosphate [cytosol] + Phosphatidylglycerol (ditetradec-7-enoyl, n-C14:1) [periplasm]
   Genes: WP_033433352.1 or WP_033434156.1

89. Phosphatidylglycerol transport via ABC system (n-C16:0, periplasm)
   ATP [cytosol] + H2O [cytosol] + Phosphatidylglycerol (dihexadecanoyl, n-C16:0) [cytosol] => ADP [cytosol] + H+ [cytosol] + Phosphate [cytosol] + Phosphatidylglycerol (dihexadecanoyl, n-C16:0) [periplasm]
   Genes: WP_033433352.1 or WP_033434156.1

90. Phosphatidylglycerol transport via ABC system (n-C16:1, periplasm)
   ATP [cytosol] + H2O [cytosol] + Phosphatidylglycerol (dihexadec-9-enoyl, n-C16:1) [cytosol] => ADP [cytosol] + H+ [cytosol] + Phosphate [cytosol] + Phosphatidylglycerol (dihexadec-9-enoyl, n-C16:1) [periplasm]
   Genes: WP_033433352.1 or WP_033434156.1

91. Phosphatidylglycerol transport via ABC system (n-C18:0, periplasm)
   ATP [cytosol] + H2O [cytosol] + Phosphatidylglycerol (dioctadecanoyl, n-C18:0) [cytosol] => ADP [cytosol] + H+ [cytosol] + Phosphate [cytosol] + Phosphatidylglycerol (dioctadecanoyl, n-C18:0) [periplasm]
   Genes: WP_033433352.1 or WP_033434156.1

92. Phosphatidylglycerol transport via ABC system (n-C18:1, periplasm)
   ATP [cytosol] + H2O [cytosol] + Phosphatidylglycerol (dioctadec-11-enoyl, n-C18:1) [cytosol] => ADP [cytosol] + H+ [cytosol] + Phosphate [cytosol] + Phosphatidylglycerol (dioctadec-11-enoyl, n-C18:1) [periplasm]
   Genes: WP_033433352.1 or WP_033434156.1

93. Phosphatidylglycerophosphate transport via ABC system (n-C14:0, periplasm)
   ATP [cytosol] + H2O [cytosol] + Phosphatidylglycerophosphate (ditetradecanoyl, n-C14:0) [cytosol] => ADP [cytosol] + H+ [cytosol] + Phosphate [cytosol] + Phosphatidylglycerophosphate (ditetradecanoyl, n-C14:0) [periplasm]
   Genes: WP_033433352.1 or WP_033434156.1

94. Phosphatidylglycerophosphate transport via ABC system (n-C16:0, periplasm)
   ATP [cytosol] + H2O [cytosol] + Phosphatidylglycerophosphate (dihexadecanoyl, n-C16:0) [cytosol] => ADP [cytosol] + H+ [cytosol] + Phosphate [cytosol] + Phosphatidylglycerophosphate (dihexadecanoyl, n-C16:0) [periplasm]
   Genes: WP_033432184.1 or WP_033433352.1 or WP_033434156.1

95. Phosphatidylglycerophosphate transport via ABC system (n-C16:1, periplasm)
   ATP [cytosol] + H2O [cytosol] + Phosphatidylglycerophosphate (dihexadec-9-enoyl, n-C16:1) [cytosol] => ADP [cytosol] + H+ [cytosol] + Phosphate [cytosol] + Phosphatidylglycerophosphate (dihexadec-9-enoyl, n-C16:1) [periplasm]
   Genes: WP_033432184.1 or WP_033433352.1 or WP_033434156.1

96. Protoheme transport via ABC system (periplasm), EC 3.6.3.41
   ATP [cytosol] + H2O [cytosol] + Protoheme [cytosol] => ADP [cytosol] + H+ [cytosol] + Phosphate [cytosol] + Protoheme [periplasm]

97. Inorganic diphosphatase (one proton translocation) (periplasm), EC 3.6.1.1
   H2O [cytosol] + Diphosphate [cytosol] => 2 Phosphate [cytosol] + H+ [periplasm]
   Genes: WP_051766485.1

98. L-Prolinylglycine (Pro-Gly) transport via ABC system (periplasm)
   ATP [cytosol] + H2O [cytosol] + L-Prolinylglycine [periplasm] => ADP [cytosol] + H+ [cytosol] + Phosphate [cytosol] + L-Prolinylglycine [cytosol]
   Genes: (WP_033430938.1 and WP_033430939.1 and WP_033433438.1 and WP_033434364.1 and WP_051766474.1) or (WP_033430938.1 and WP_033433438.1 and WP_033433440.1 and WP_033434364.1 and WP_051766474.1)

99. Putrescine transport via ABC system (periplasm), EC 3.6.3.31
   ATP [cytosol] + H2O [cytosol] + Putrescine [periplasm] => ADP [cytosol] + H+ [cytosol] + Phosphate [cytosol] + Putrescine [cytosol]
   Genes: WP_033431428.1 and WP_033431429.1 and WP_033431430.1 and WP_033431586.1

100. D-ribose transport via ABC system (periplasm), EC 3.6.3.17
   ATP [cytosol] + H2O [cytosol] + D-Ribose [periplasm] => ADP [cytosol] + H+ [cytosol] + Phosphate [cytosol] + D-Ribose [cytosol]
   Genes: WP_084716922.1 or (WP_033427219.1 and WP_051764279.1 and WP_051764280.1) or (WP_033427273.1 and WP_033432122.1 and WP_033435385.1) or (WP_033427219.1 and WP_051764279.1 and WP_051764280.1 and WP_084715834.1)

101. Salmochelin S4 transport via ABC system periplasm
   ATP [cytosol] + H2O [cytosol] + Salmochelin-S4 [cytosol] => ADP [cytosol] + H+ [cytosol] + Phosphate [cytosol] + Salmochelin-S4 [periplasm]
   Genes: WP_051767063.1

102. Salicin transport via PEPPyr  periplasm
   Phosphoenolpyruvate [cytosol] + Salicin [periplasm] => Pyruvate [cytosol] + Salicin 6-phosphate [cytosol]

103. Shikimate transport in via proton symport (periplasm)
   H+ [periplasm] + Shikimate [periplasm] => H+ [cytosol] + Shikimate [cytosol]
   Genes: WP_033433675.1

104. Succinate transport via proton symport (2 H) (periplasm)
   2 H+ [periplasm] + Succinate [periplasm] => 2 H+ [cytosol] + Succinate [cytosol]
   Genes: WP_033430659.1

105. Sulfoacetate transport via ABC system (periplasm)
   ATP [cytosol] + H2O [cytosol] + Sulfoacetate [periplasm] => ADP [cytosol] + H+ [cytosol] + Phosphate [cytosol] + Sulfoacetate [cytosol]
   Genes: (WP_033428331.1 and WP_033428332.1 and WP_033428333.1) or (WP_033428331.1 and WP_033428333.1 and WP_033432331.1)

106. D Tartrate facilitated transport periplasm
   D-tartrate [periplasm] <=> D-tartrate [cytosol]

107. Thymidine transport in via proton symport (periplasm)
   H+ [periplasm] + Thymidine [periplasm] <=> H+ [cytosol] + Thymidine [cytosol]

108. Uracil transport in via proton symport (periplasm)
   H+ [periplasm] + Uracil [periplasm] => H+ [cytosol] + Uracil [cytosol]
   Genes: WP_033432648.1

109. Urea transport via facilitate diffusion (periplasm)
   Urea [periplasm] <=> Urea [cytosol]

110. Uridine transport in via proton symport (periplasm)
   H+ [periplasm] + Uridine [periplasm] <=> H+ [cytosol] + Uridine [cytosol]

111. L-valine transport via ABC system (periplasm)
   ATP [cytosol] + H2O [cytosol] + L-Valine [periplasm] => ADP [cytosol] + H+ [cytosol] + Phosphate [cytosol] + L-Valine [cytosol]
   Genes: (WP_033428005.1 and WP_033428007.1 and WP_033428834.1 and WP_033430587.1 and WP_084715992.1) or (WP_033428005.1 and WP_033428834.1 and WP_033430584.1 and WP_033430587.1 and WP_084715949.1) or (WP_033428005.1 and WP_033428834.1 and WP_033430584.1 and WP_033430587.1 and WP_084715992.1) or (WP_033428834.1 and WP_033430584.1 and WP_033430585.1 and WP_033430586.1 and WP_033430587.1)

112. Vanillinproton symport transport
   H+ [periplasm] + Vanillin [periplasm] <=> H+ [cytosol] + Vanillin [cytosol]
   Genes: WP_084717040.1

113. L-arginine transport via ABC system (periplasm), EC 3.6.3.21
   ATP [cytosol] + H2O [cytosol] + L-Arginine [periplasm] => ADP [cytosol] + L-Arginine [cytosol] + H+ [cytosol] + Phosphate [cytosol]
   Genes: WP_033427127.1 and WP_033428265.1

114. L-arginine transport out via proton antiport (cytoplasm to periplasm)
   L-Arginine [cytosol] + H+ [periplasm] => H+ [cytosol] + L-Arginine [periplasm]
   Genes: WP_033427358.1

115. Arsenate reversible transport via symport (periplasm)
   H+ [periplasm] + Arsenate [periplasm] <=> Arsenate [cytosol] + H+ [cytosol]
   Genes: WP_033430189.1

116. Arsenate transporter via sodium antiport (periplasm)
   Arsenate [cytosol] + Sodium [periplasm] => Sodium [cytosol] + Arsenate [periplasm]

117. L-cysteine uptake via ABC system (periplasm), EC 3.6.3.21
   ATP [cytosol] + H2O [cytosol] + L-Cysteine [periplasm] => ADP [cytosol] + L-Cysteine [cytosol] + H+ [cytosol] + Phosphate [cytosol]
   Genes: WP_033427905.1 and WP_033427906.1 and WP_033433843.1

118. L-cysteine export via facilitated transport
   L-Cysteine [cytosol] => L-Cysteine [periplasm]
   Genes: WP_033435926.1

119. Glutathione export via ABC system (cytoplasm to periplasm)
   ATP [cytosol] + Reduced glutathione [cytosol] + H2O [cytosol] => ADP [cytosol] + H+ [cytosol] + Phosphate [cytosol] + Reduced glutathione [periplasm]
   Genes: WP_051766181.1

120. Reduced glutathione via ABC system (periplasm)
   ATP [cytosol] + H2O [cytosol] + Reduced glutathione [periplasm] => ADP [cytosol] + Reduced glutathione [cytosol] + H+ [cytosol] + Phosphate [cytosol]
   Genes: (WP_033430249.1 and WP_033430252.1 and WP_033430941.1 and WP_033433439.1) or (WP_033430252.1 and WP_033430941.1 and WP_033433439.1 and WP_033434365.1)

121. L-lysine transport via ABC system (periplasm), EC 3.6.3.21
   ATP [cytosol] + H2O [cytosol] + L-Lysine [periplasm] => ADP [cytosol] + H+ [cytosol] + L-Lysine [cytosol] + Phosphate [cytosol]
   Genes: WP_033427127.1 and WP_033428265.1

122. L-lysine transport out via proton antiport (cytoplasm to periplasm)
   L-Lysine [cytosol] + H+ [periplasm] => H+ [cytosol] + L-Lysine [periplasm]
   Genes: WP_033427358.1 or WP_033435059.1

123. Melibiose transport in via symport (periplasm)
   H+ [periplasm] + Melibiose [periplasm] => H+ [cytosol] + Melibiose [cytosol]
   Genes: WP_033429458.1

124. Melibiose transport in via antiport (periplasm)
   Melibiose [cytosol] + H+ [periplasm] => H+ [cytosol] + Melibiose [periplasm]
   Genes: WP_033431965.1 or WP_084717147.1

125. L-threonine transport via ABC system (periplasm)
   ATP [cytosol] + H2O [cytosol] + L-Threonine [periplasm] => ADP [cytosol] + H+ [cytosol] + Phosphate [cytosol] + L-Threonine [cytosol]
   Genes: (WP_033428005.1 and WP_033428007.1 and WP_033428834.1 and WP_033430587.1 and WP_084715992.1) or (WP_033428005.1 and WP_033428834.1 and WP_033430584.1 and WP_033430587.1 and WP_084715949.1) or (WP_033428005.1 and WP_033428834.1 and WP_033430584.1 and WP_033430587.1 and WP_084715992.1) or (WP_033428834.1 and WP_033430584.1 and WP_033430585.1 and WP_033430586.1 and WP_033430587.1)

126. L-threonine efflux transport via proton antiport (periplasm)
   L-Threonine [cytosol] + H+ [periplasm] => H+ [cytosol] + L-Threonine [periplasm]
   Genes: WP_033432629.1

Genes: WP_051765156.1, WP_084715998.1, WP_033427847.1, WP_033427851.1, WP_033427848.1, WP_033427850.1, WP_084716101.1, WP_033430659.1, WP_033427612.1, WP_033429231.1, WP_033429430.1, WP_033433112.1, WP_033433439.1, WP_084716788.1, WP_084716794.1, WP_033433598.1, WP_033430938.1, WP_033430939.1, WP_033433438.1, WP_033434364.1, WP_051766474.1, WP_033433440.1, WP_033431965.1, WP_084717147.1, WP_033427127.1, WP_033428265.1, WP_033427358.1, WP_033431873.1, WP_033430189.1, WP_033428331.1, WP_033428332.1, WP_033428333.1, WP_033432331.1, WP_033430261.1, WP_033430262.1, WP_084716654.1, WP_033427905.1, WP_033427906.1, WP_033433843.1, WP_033435926.1, WP_033432400.1, WP_033430263.1, WP_084716925.1, WP_051765725.1, WP_033427558.1, WP_051767063.1, WP_033431395.1, WP_033432278.1, WP_033427919.1, WP_033430211.1, WP_033430213.1, WP_033434882.1, WP_033435637.1, WP_033427219.1, WP_051764279.1, WP_051764280.1, WP_084715834.1, WP_033427195.1, WP_033433853.1, WP_084716906.1, WP_033435279.1, WP_033427883.1, WP_051766181.1, WP_033430249.1, WP_033430252.1, WP_033430941.1, WP_033434365.1, WP_033430691.1, WP_033432777.1, WP_033428005.1, WP_033428007.1, WP_033428834.1, WP_033430587.1, WP_084715992.1, WP_033430584.1, WP_084715949.1, WP_033430585.1, WP_033430586.1, WP_033432767.1, WP_051765054.1, WP_033435059.1, WP_033429458.1, WP_033432927.1, WP_033430823.1, WP_033430824.1, WP_051765626.1, WP_033432629.1, WP_033433352.1, WP_033434156.1, WP_033432184.1, WP_051766485.1, WP_033431428.1, WP_033431429.1, WP_033431430.1, WP_033431586.1, WP_084716922.1, WP_033427273.1, WP_033432122.1, WP_033435385.1, WP_033433675.1, WP_033432648.1, WP_084717040.1